# Multi-process regulation > SnRK1-kinase regulatory system > SnRK1 protein kinase complex > regulatory subunit betagamma

Organism: Oryza sativa ssp. indica
Source: MapMan bin assignment (PLAZA 5.0)

Genes assigned to this bin (1):
- OsR498G0408479400.01

Identifier: 27.3.1.4
Parent bin: Multi-process regulation > SnRK1-kinase regulatory system > SnRK1 protein kinase complex
